One subsystem of ecModel (Yeast-Species-GEMs, ec_Saccharomyces_eubayanus_GEM), a genome-scale metabolic model of Saccharomyces eubayanus: 39 reactions and 19 genes.

1. D-sorbitol dehydrogenase (D-fructose producing), EC 1.1.1.14
   D-glucitol + NAD -> D-fructose + H+ + NADH  (cytoplasm)
   Genes: A0A0L8RHV1_SACEU

2. hexokinase (D-fructose:ATP) (arm)
   ATP + D-fructose -> pmet_r_0533  (cytoplasm)
   Genes: A0A0L8RIF7_SACEU or A0A0L8RF89_SACEU or A0A0L8RL34_SACEU

3. hexokinase (D-fructose:ATP) (No1)
   pmet_r_0533 + 4.9781e-06 prot_A0A0L8RIF7 -> ADP + D-fructose 6-phosphate + H+  (cytoplasm)
   Genes: A0A0L8RIF7_SACEU

4. 6-phosphofructo-2-kinase, EC 2.7.1.105
   ATP + D-fructose 6-phosphate -> ADP + beta-D-fructose 2,6-bisphosphate + H+  (cytoplasm)
   Genes: A0A0L8RI03_SACEU or A0A0L8RHG7_SACEU

5. fructose-2,6-bisphosphate 2-phosphatase, EC 3.1.3.46
   beta-D-fructose 2,6-bisphosphate + H2O -> D-fructose 6-phosphate + phosphate  (cytoplasm)
   Genes: A0A0L8RJA0_SACEU or A0A0L8RGA7_SACEU

6. phosphofructokinase (arm)
   ATP + D-fructose 6-phosphate -> pmet_r_0886  (cytoplasm)
   Genes: A0A0L8RDL9_SACEU or A0A0L8RK73_SACEU

7. phosphofructokinase (No1)
   pmet_r_0886 + 7.7809e-07 prot_A0A0L8RDL9 -> ADP + D-fructose 1,6-bisphosphate + H+  (cytoplasm)
   Genes: A0A0L8RDL9_SACEU

8. fructose-bisphosphatase, EC 3.1.3.11
   D-fructose 1,6-bisphosphate + H2O -> D-fructose 6-phosphate + phosphate  (cytoplasm)
   Genes: A0A0L8RF33_SACEU

9. mannose-6-phosphate isomerase (reversible) (No1)
   D-fructose 6-phosphate + 1.9701e-06 prot_A0A0L8RKT7 -> D-mannose 6-phosphate  (cytoplasm)
   Genes: A0A0L8RKT7_SACEU

10. mannose-6-phosphate isomerase (No1)
   D-mannose 6-phosphate + 1.3889e-05 prot_A0A0L8RKT7 -> D-fructose 6-phosphate  (cytoplasm)
   Genes: A0A0L8RKT7_SACEU

11. phosphomannomutase (reversible) (No1)
   D-mannose 6-phosphate + 2.775e-05 prot_A0A0L8RJX3 -> D-mannose 1-phosphate  (cytoplasm)
   Genes: A0A0L8RJX3_SACEU

12. mannose-1-phosphate guanylyltransferase, EC 2.7.7.13
   D-mannose 1-phosphate + GTP + H+ -> diphosphate + GDP-alpha-D-mannose  (cytoplasm)
   Genes: A0A0L8RLI9_SACEU

13. phosphomannomutase (No1)
   D-mannose 1-phosphate + 6.3131e-05 prot_A0A0L8RJX3 -> D-mannose 6-phosphate  (cytoplasm)
   Genes: A0A0L8RJX3_SACEU

14. fructose-bisphosphate aldolase (No1)
   D-fructose 1,6-bisphosphate + 4.3066e-06 prot_A0A0L8RGD7 -> dihydroxyacetone phosphate + glyceraldehyde 3-phosphate  (cytoplasm)
   Genes: A0A0L8RGD7_SACEU

15. triose-phosphate isomerase (No1)
   dihydroxyacetone phosphate + 5.5556e-07 prot_A0A0L8RMW5 -> glyceraldehyde 3-phosphate  (cytoplasm)
   Genes: A0A0L8RMW5_SACEU

16. fructose-bisphosphate aldolase (reversible) (No1)
   dihydroxyacetone phosphate + glyceraldehyde 3-phosphate + 0.13889 prot_A0A0L8RGD7 -> D-fructose 1,6-bisphosphate  (cytoplasm)
   Genes: A0A0L8RGD7_SACEU

17. triose-phosphate isomerase (reversible) (No1)
   glyceraldehyde 3-phosphate + 1.6633e-08 prot_A0A0L8RMW5 -> dihydroxyacetone phosphate  (cytoplasm)
   Genes: A0A0L8RMW5_SACEU

18. D-fructose 1-phosphate D-glyceraldehyde-3-phosphate-lyase (reversible) (No1)
   D-glyceraldehyde + dihydroxyacetone phosphate + 0.13889 prot_A0A0L8RGD7 -> D-fructose 1-phosphate  (cytoplasm)
   Genes: A0A0L8RGD7_SACEU

19. D-fructose 1-phosphate D-glyceraldehyde-3-phosphate-lyase (No1)
   D-fructose 1-phosphate + 4.5687e-05 prot_A0A0L8RGD7 -> D-glyceraldehyde + dihydroxyacetone phosphate  (cytoplasm)
   Genes: A0A0L8RGD7_SACEU

20. sedoheptulose 1,7-bisphosphate D-glyceraldehyde-3-phosphate-lyase (reversible) (No1)
   D-erythrose 4-phosphate + dihydroxyacetone phosphate + 0.13889 prot_A0A0L8RGD7 -> sedoheptulose 1,7-bisphosphate  (cytoplasm)
   Genes: A0A0L8RGD7_SACEU

21. sedoheptulose 1,7-bisphosphate D-glyceraldehyde-3-phosphate-lyase (No1)
   sedoheptulose 1,7-bisphosphate + 0.092593 prot_A0A0L8RGD7 -> D-erythrose 4-phosphate + dihydroxyacetone phosphate  (cytoplasm)
   Genes: A0A0L8RGD7_SACEU

22. phosphofructokinase (No2)
   pmet_r_0886 + 7.7809e-07 prot_A0A0L8RK73 -> ADP + D-fructose 1,6-bisphosphate + H+  (cytoplasm)
   Genes: A0A0L8RK73_SACEU

23. hexokinase (D-fructose:ATP) (No2)
   pmet_r_0533 + 4.9781e-06 prot_A0A0L8RF89 -> ADP + D-fructose 6-phosphate + H+  (cytoplasm)
   Genes: A0A0L8RF89_SACEU

24. hexokinase (D-fructose:ATP) (No3)
   pmet_r_0533 + 4.9781e-06 prot_A0A0L8RL34 -> ADP + D-fructose 6-phosphate + H+  (cytoplasm)
   Genes: A0A0L8RL34_SACEU

25. dihydroxyacetone kinase, EC 2.7.1.28, 2.7.1.29
   ATP + glycerone -> ADP + dihydroxyacetone phosphate + H+  (cytoplasm)
   Genes: A0A0L8RMB7_SACEU

26. L-sorbitol dehydrogenase (L-sorbose-producing), EC 1.1.1.14
   L-glucitol + NAD -> H+ + L-sorbose + NADH  (cytoplasm)
   Genes: A0A0L8RHV1_SACEU

27. hexokinase (D-glucose:ATP) (arm)
   ATP + D-glucose -> pmet_r_0534  (cytoplasm)
   Genes: A0A0L8RIF7_SACEU or A0A0L8RMG9_SACEU or A0A0L8RPT1_SACEU or A0A0L8RF89_SACEU or A0A0L8RL34_SACEU

28. hexokinase (D-glucose:ATP) (No1)
   4.9781e-06 prot_A0A0L8RIF7 + pmet_r_0534 -> ADP + D-glucose 6-phosphate + H+  (cytoplasm)
   Genes: A0A0L8RIF7_SACEU

29. hexokinase (D-glucose:ATP) (No2)
   pmet_r_0534 + 4.9781e-06 prot_A0A0L8RMG9 -> ADP + D-glucose 6-phosphate + H+  (cytoplasm)
   Genes: A0A0L8RMG9_SACEU

30. hexokinase (D-glucose:ATP) (No3)
   pmet_r_0534 + 4.9781e-06 prot_A0A0L8RPT1 -> ADP + D-glucose 6-phosphate + H+  (cytoplasm)
   Genes: A0A0L8RPT1_SACEU

31. hexokinase (D-glucose:ATP) (No4)
   4.9781e-06 prot_A0A0L8RF89 + pmet_r_0534 -> ADP + D-glucose 6-phosphate + H+  (cytoplasm)
   Genes: A0A0L8RF89_SACEU

32. hexokinase (D-glucose:ATP) (No5)
   4.9781e-06 prot_A0A0L8RL34 + pmet_r_0534 -> ADP + D-glucose 6-phosphate + H+  (cytoplasm)
   Genes: A0A0L8RL34_SACEU

33. hexokinase (D-mannose:ATP) (arm)
   ATP + D-mannose -> pmet_r_0535  (cytoplasm)
   Genes: A0A0L8RIF7_SACEU or A0A0L8RF89_SACEU or A0A0L8RL34_SACEU

34. hexokinase (D-mannose:ATP) (No1)
   4.9781e-06 prot_A0A0L8RIF7 + pmet_r_0535 -> ADP + D-mannose 6-phosphate + H+  (cytoplasm)
   Genes: A0A0L8RIF7_SACEU

35. hexokinase (D-mannose:ATP) (No2)
   4.9781e-06 prot_A0A0L8RF89 + pmet_r_0535 -> ADP + D-mannose 6-phosphate + H+  (cytoplasm)
   Genes: A0A0L8RF89_SACEU

36. hexokinase (D-mannose:ATP) (No3)
   4.9781e-06 prot_A0A0L8RL34 + pmet_r_0535 -> ADP + D-mannose 6-phosphate + H+  (cytoplasm)
   Genes: A0A0L8RL34_SACEU

37. phosphofructokinase (s7p) (arm)
   ATP + sedoheptulose 7-phosphate -> pmet_r_0887  (cytoplasm)
   Genes: A0A0L8RDL9_SACEU or A0A0L8RK73_SACEU

38. phosphofructokinase (s7p) (No1)
   7.7809e-07 prot_A0A0L8RDL9 + pmet_r_0887 -> ADP + H+ + sedoheptulose 1,7-bisphosphate  (cytoplasm)
   Genes: A0A0L8RDL9_SACEU

39. phosphofructokinase (s7p) (No2)
   7.7809e-07 prot_A0A0L8RK73 + pmet_r_0887 -> ADP + H+ + sedoheptulose 1,7-bisphosphate  (cytoplasm)
   Genes: A0A0L8RK73_SACEU

Subsystem: Fructose and mannose metabolism